Organism: Brachyspira pilosicoli P43/6/78. Proteins placed by automatic annotation (unreviewed entries).

Member: acyl phosphate:glycerol-3-phosphate acyltransferase (EC 2.3.1.275). Genes: plsY (BPP43_05435, A0A3B6VVL7)
  an acyl phosphate + sn-glycerol 3-phosphate = a 1-acyl-sn-glycero-3-phosphate + phosphate [RHEA:34075]

Pathway: phospholipid metabolism (lipid metabolism) in Brachyspira pilosicoli P43/6/78.
